One subsystem of EMBL GEMs Marmoricola aequoreus NRRL B 24464, a genome-scale metabolic model of Marmoricola aequoreus NRRL B 24464: 85 reactions and 54 genes.
The model file names no subsystems; reactions are grouped by the subsystem or pathway that their identifiers have in BiGG, VMH, KEGG or MetaCyc, so a group may be only a fragment of its pathway.

reaction | equation | compartment | EC | gene rule | PMID
Adenosine deaminase | Adenosine + H+ + H2O → Inosine + Ammonium | cytosol | 3.5.4.4 | WP_030484842.1 or WP_084597217.1 | -
Inosine hydrolase | H2O + Inosine → Hypoxanthine + D-Ribose | cytosol | 3.2.2.8 | WP_030485064.1 | -
Hypoxanthine dehydrogenase | H2O + Hypoxanthine + NAD+ → H+ + NADH + Xanthine | cytosol | 1.17.1.4 | WP_030483390.1 or WP_030485332.1 | -
Purine-nucleoside phosphorylase (Xanthosine) | Phosphate + Xanthosine ⇌ Alpha-D-Ribose 1-phosphate + Xanthine | cytosol | 2.4.2.1 | WP_030482593.1 | -
Purine-nucleoside phosphorylase (Adenosine) | Adenosine + Phosphate ⇌ Adenine + Alpha-D-Ribose 1-phosphate | cytosol | 2.4.2.1 | WP_030482593.1 | -
Adenine phosphoribosyltransferase | Adenine + 5-Phospho-alpha-D-ribose 1-diphosphate → AMP + Diphosphate | cytosol | 2.4.2.8 | WP_084596976.1 | -
Purine-nucleoside phosphorylase (Deoxyadenosine) | Deoxyadenosine + Phosphate ⇌ 2-Deoxy-D-ribose 1-phosphate + Adenine | cytosol | 2.4.2.1 | WP_030482593.1 | -
Deoxyuridine phosphorylase | Deoxyuridine + Phosphate ⇌ 2-Deoxy-D-ribose 1-phosphate + Uracil | cytosol | 2.4.2.4 | - | -
Purine-nucleoside phosphorylase (Deoxyguanosine) | Deoxyguanosine + Phosphate ⇌ 2-Deoxy-D-ribose 1-phosphate + Guanine | cytosol | 2.4.2.4 | WP_030482593.1 | -
Purine-nucleoside phosphorylase (Deoxyinosine) | Deoxyinosine + Phosphate ⇌ 2-Deoxy-D-ribose 1-phosphate + Hypoxanthine | cytosol | 2.4.2.4 | WP_030482593.1 | -
Thymidine phosphorylase | Phosphate + Thymidine ⇌ 2-Deoxy-D-ribose 1-phosphate + Thymine | cytosol | 2.4.2.4 | WP_030485036.1 | -
Hypoxanthine phosphoribosyltransferase (Hypoxanthine) | Hypoxanthine + 5-Phospho-alpha-D-ribose 1-diphosphate → IMP + Diphosphate | cytosol | 2.4.2.8 | WP_030483205.1 | -
Purine-nucleoside phosphorylase (Inosine) | Inosine + Phosphate ⇌ Hypoxanthine + Alpha-D-Ribose 1-phosphate | cytosol | 2.4.2.15 | WP_030482593.1 | -
Purine-nucleoside phosphorylase (Guanosine) | Guanosine + Phosphate ⇌ Guanine + Alpha-D-Ribose 1-phosphate | cytosol | 2.4.2.15 | WP_030482593.1 | -
Guanine deaminase | Guanine + H+ + H2O → Ammonium + Xanthine | cytosol | 3.5.4.3 | WP_030482589.1 | -
Xanthine dehydrogenase | H2O + NAD+ + Xanthine → H+ + NADH + Urate | cytosol | 1.17.1.4 | WP_030483390.1 or WP_030485332.1 or WP_084596488.1 | -
Guanine phosphoribosyltransferase | Guanine + 5-Phospho-alpha-D-ribose 1-diphosphate → GMP + Diphosphate | cytosol | 2.4.2.8 | WP_084596976.1 | -
Uracil phosphoribosyltransferase | 5-Phospho-alpha-D-ribose 1-diphosphate + Uracil → Diphosphate + UMP | cytosol | 2.4.2.9 | WP_030483778.1 or WP_051707246.1 | -
UMP kinase | ATP + UMP ⇌ ADP + UDP | cytosol | 2.7.4.4 | WP_030482417.1 or WP_030484520.1 | -
Adenylate kinase | AMP + ATP ⇌ 2 ADP | cytosol | 2.7.4.3 | WP_030483012.1 | -
Adentylate kinase (GTP) | AMP + GTP ⇌ ADP + GDP | cytosol | 2.7.4.4 | WP_030483012.1 | -
Adentylate kinase (ITP) | AMP + ITP ⇌ ADP + IDP | cytosol | - | WP_030483012.1 | -
Adenylate cyclase | ATP → CAMP + Diphosphate | cytosol | 4.6.1.1 | WP_030484659.1 or WP_030484816.1 or WP_036194165.1 or WP_036194206.1 | -
3',5'-cyclic-nucleotide phosphodiesterase | CAMP + H2O → AMP + H+ | cytosol | 3.1.4.53 | WP_030485283.1 | -
Adenosine kinase | Adenosine + ATP → ADP + AMP + H+ | cytosol | 2.7.1.74 | WP_030483012.1 or WP_030484035.1 | -
Ap4A synthetase | 2 ATP + H+ → P1,P4-Bis(5'-adenosyl) tetraphosphate + Diphosphate | cytosol | 2.7.7 | WP_030483186.1 | -
Ap4A hydrolase | P1,P4-Bis(5'-adenosyl) tetraphosphate + H2O → 2 ADP + 2 H+ | cytosol | 3.6.1.41 | WP_030484891.1 or WP_030485731.1 | -
Cytosine deaminase | Cytosine + H+ + H2O → Ammonium + Uracil | cytosol | 3.5.4.1 | WP_030483780.1 or WP_030484565.1 | -
Cytidine deaminase | Cytidine + H+ + H2O → Ammonium + Uridine | cytosol | 3.5.4.5 | WP_030485041.1 | -
Uridine kinase  ATPUridine | ATP + Uridine → ADP + H+ + UMP | cytosol | 2.7.1.48 | WP_030482516.1 | -
Uridine kinase (GTP:Uridine) | GTP + Uridine → GDP + H+ + UMP | cytosol | 2.7.1.48 | WP_030482516.1 | -
ATP:cytidine 5'-phosphotransferase | ATP + Cytidine → ADP + CMP + H+ | cytosol | 2.7.1.48 | WP_030482516.1 | -
Cytidine kinase (GTP) | Cytidine + GTP → CMP + GDP + H+ | cytosol | 2.7.1.48 | WP_030482516.1 | -
Cytidylate kinase (CMP) | ATP + CMP ⇌ ADP + CDP | cytosol | 2.7.4.25 | WP_030484520.1 | -
Nucleoside-diphosphate kinase (ATP:CDP) | ATP + CDP ⇌ ADP + CTP | cytosol | 2.7.4.6 | WP_030485266.1 | -
Nucleoside-triphosphatase (CTP) | CTP + H2O → CDP + H+ + Phosphate | cytosol | 3.6.1.5 | WP_030482741.1 | -
Ribonucleoside-diphosphate reductase (CDP) | CDP + Reduced thioredoxin → DCDP + H2O + Oxidized thioredoxin | cytosol | 1.17.4.1 | WP_030483649.1 or WP_030485102.1 | -
Cytidylate kinase (dCMP) | ATP + DCMP ⇌ ADP + DCDP | cytosol | 2.7.4.25 | WP_030484520.1 | -
Nucleoside-diphosphate kinase (ATP:dCDP) | ATP + DCDP ⇌ ADP + DCTP | cytosol | 2.7.4.6 | WP_030485266.1 | -
DCTP deaminase | DCTP + H+ + H2O → DUTP + Ammonium | cytosol | 3.5.4.13 | WP_030483846.1 | -
DUTP diphosphatase | DUTP + H2O → DUMP + H+ + Diphosphate | cytosol | 3.6.1.23 | WP_030483045.1 or WP_030485769.1 or WP_051706103.1 | -
Thymidylate synthase | DUMP + 5,10-Methylenetetrahydrofolate → 7,8-Dihydrofolate + DTMP | cytosol | 2.1.1.45 | WP_030482356.1 | -
DTMP kinase | ATP + DTMP ⇌ ADP + DTDP | cytosol | 2.7.4.9 | WP_030483285.1 | -
Nucleoside-diphosphate kinase (ATP:dTDP) | ATP + DTDP ⇌ ADP + DTTP | cytosol | 2.7.4.6 | WP_030485266.1 | -
Nucleoside triphosphate pyrophosphorylase (dttp) | DTTP + H2O → DTMP + H+ + Diphosphate | cytosol | 3.6.1.19 | WP_030483045.1 or WP_051706103.1 | -
Nucleoside-diphosphate kinase (ATP:dUDP) | ATP + DUDP ⇌ ADP + DUTP | cytosol | 2.7.4.6 | WP_030485266.1 | -
Nucleoside triphosphate pyrophosphorylase (dctp) | DCTP + H2O → DCMP + H+ + Diphosphate | cytosol | 3.6.1.65 | WP_030483045.1 or WP_051706103.1 or WP_084597191.1 | -
Nucleoside triphosphate pyrophosphorylase (ctp) | CTP + H2O → CMP + H+ + Diphosphate | cytosol | 3.6.1.8 | WP_051706103.1 or WP_084597191.1 | -
Ribonucleoside-triphosphate reductase (CTP) (flavodoxin) | CTP + Flavodoxin (reduced) - obsolete → DCTP + H2O + Flavodoxin (oxidized) - obsolete | cytosol | - | - | -
Deoxyadenosine deaminase | Deoxyadenosine + H+ + H2O → Deoxyinosine + Ammonium | cytosol | 3.5.4.4 | WP_030484842.1 | -
Diguanylate cyclase | 2 GTP → 2 Diphosphate + Cyclic diguanosine monophosphate | cytosol | - | WP_030482937.1 or WP_030484083.1 or WP_030485283.1 or WP_030486014.1 or WP_030486022.1 or WP_036196081.1 or WP_051706205.1 or WP_084597239.1 | -
Deoxyuridine kinase (ATP:Deoxyuridine) | ATP + Deoxyuridine → ADP + DUMP + H+ | cytosol | 2.7.1.21 | WP_030485784.1 | -
GTP diphosphohydrolase | GTP + 2 H2O → GMP + 2 H+ + 2 Phosphate | cytosol | 3.6.1.5 | WP_084596915.1 | -
GTP amine hydrolysis (spontaneous) | GTP + H+ + H2O → Ammonium + XTP | cytosol | - | none (spontaneous) | -
Nucleoside triphosphate pyrophosphorylase (xtp) | H2O + XTP → H+ + Diphosphate + Xanthosine 5'-phosphate | cytosol | 3.6.1.66 | WP_030484856.1 | -
Linear diguanylate phosphodiesterase | H2O + 5-Phosphoguanylyl(3->5)guanosine → 2 GMP + H+ | cytosol | - | - | -
Nucleoside-diphosphate kinase (ATP:GDP) | ATP + GDP ⇌ ADP + GTP | cytosol | 2.7.4.6 | WP_030485266.1 | -
Nucleoside-diphosphate kinase (ATP:UDP) | ATP + UDP ⇌ ADP + UTP | cytosol | 2.7.4.6 | WP_030485266.1 | -
Nucleoside triphosphate pyrophosphorylase (utp) | H2O + UTP → H+ + Diphosphate + UMP | cytosol | 3.6.1.8 | WP_051706103.1 | -
Nicotinate-nucleotide adenylyltransferase | ATP + H+ + Nicotinate D-ribonucleotide ⇌ Deamino-NAD+ + Diphosphate | cytosol | 2.7.7.18 | WP_030485298.1 | -
5'-nucleotidase (XMP) | H2O + Xanthosine 5'-phosphate → Phosphate + Xanthosine | periplasm | 3.1.3.5 | WP_030485137.1 | -
5'-nucleotidase (IMP) | H2O + IMP → Inosine + Phosphate | periplasm | 3.1.3.5 | WP_030485137.1 | -
5'-nucleotidase (UMP) | H2O + UMP → Phosphate + Uridine | periplasm | 3.1.3.5 | WP_030485137.1 | -
5'-nucleotidase (dCMP) | DCMP + H2O → Deoxycytidine + Phosphate | periplasm | 3.1.3.89 | WP_030485137.1 | -
5'-nucleotidase (CMP) | CMP + H2O → Cytidine + Phosphate | periplasm | 3.1.3.91 | WP_030485137.1 | -
5'-nucleotidase (dTMP) | DTMP + H2O → Phosphate + Thymidine | periplasm | 3.1.3.89 | WP_030485137.1 | -
5'-nucleotidase (dAMP) | DAMP + H2O → Deoxyadenosine + Phosphate | periplasm | 3.1.3.89 | WP_030485137.1 | -
5'-nucleotidase (AMP) | AMP + H2O → Adenosine + Phosphate | periplasm | 3.1.3.5 | WP_030485137.1 | -
5'-nucleotidase (dGMP) | DGMP + H2O → Deoxyguanosine + Phosphate | periplasm | 3.1.3.89 | WP_030485137.1 | -
5'-nucleotidase (GMP) | GMP + H2O → Guanosine + Phosphate | periplasm | 3.1.3.5 | WP_030485137.1 | -
Nucleoside-triphosphatase (ITP) | H2O + ITP → H+ + IDP + Phosphate | cytosol | 3.6.1.5 | WP_030482741.1 | -
Nucleoside-triphosphatase (GTP) | GTP + H2O → GDP + H+ + Phosphate | cytosol | 3.6.5.6 | WP_030482741.1 | -
Nucleoside triphosphate pyrophosphorylase (gtp) | GTP + H2O → GMP + H+ + Diphosphate | cytosol | 3.6.1.8 | WP_051706103.1 | -
Nucleoside triphosphate pyrophosphorylase (atp) | ATP + H2O → AMP + H+ + Diphosphate | cytosol | 3.6.1.8 | WP_051706103.1 | -
Nucleoside triphosphate tripolyhydrolase | GTP + H2O → Guanosine + Inorganic triphosphate | cytosol | - | WP_084597039.1 | -
Ribonucleoside-diphosphate reductase (ADP) | ADP + Reduced thioredoxin → DADP + H2O + Oxidized thioredoxin | cytosol | 1.17.4.1 | WP_030483649.1 or WP_030485102.1 | -
Deoxyadenylate kinase | ATP + DAMP ⇌ ADP + DADP | cytosol | 2.7.4.3 | WP_030483012.1 or WP_036194670.1 | -
Nucleoside-diphosphate kinase (ATP:dADP) | ATP + DADP ⇌ ADP + DATP | cytosol | 2.7.4.6 | WP_030485266.1 | -
Nucleoside triphosphate pyrophosphorylase (datp) | DATP + H2O → DAMP + H+ + Diphosphate | cytosol | 3.6.1.19 | WP_051706103.1 | -
Ribonucleoside-diphosphate reductase (GDP) | GDP + Reduced thioredoxin → DGDP + H2O + Oxidized thioredoxin | cytosol | 1.17.4.1 | WP_030483649.1 or WP_030485102.1 | -
Nucleoside-diphosphate kinase (ATP:dGDP) | ATP + DGDP ⇌ ADP + DGTP | cytosol | 2.7.4.6 | WP_030485266.1 | -
Nucleoside triphosphate tripolyhydrolase | DGTP + H2O → Deoxyguanosine + Inorganic triphosphate | cytosol | 3.1.5.1 | WP_084597039.1 | -
Ribonucleoside-diphosphate reductase (UDP) | Reduced thioredoxin + UDP → DUDP + H2O + Oxidized thioredoxin | cytosol | 1.17.4.1 | WP_030483649.1 or WP_030485102.1 | -
Thymidine kinase (ATP:thymidine) | ATP + Thymidine → ADP + DTMP + H+ | cytosol | 2.7.1.21 | WP_030485784.1 | -
Xanthosine hydrolase | H2O + Xanthosine → D-Ribose + Xanthine | cytosol | 3.2.2.1 | WP_030485064.1 | -

Subsystem: Nucleotide Salvage Pathway